MapMan bin: RNA biosynthesis > RNA polymerase III-dependent transcription > TFIIIc transcription factor complex
Species: Eragrostis curvula
Database: MapMan bin assignment (PLAZA 5.0)
Identifier: 15.4.4
Parent bin: RNA biosynthesis > RNA polymerase III-dependent transcription
Child terms with annotated genes: RNA biosynthesis > RNA polymerase III-dependent transcription > TFIIIc transcription factor complex > component TFC1/Tau95 (1); RNA biosynthesis > RNA polymerase III-dependent transcription > TFIIIc transcription factor complex > component TFC2/YY1 (3); RNA biosynthesis > RNA polymerase III-dependent transcription > TFIIIc transcription factor complex > promotor-binding component TFC3 (5); RNA biosynthesis > RNA polymerase III-dependent transcription > TFIIIc transcription factor complex > component TFC4/Tau131 (4); RNA biosynthesis > RNA polymerase III-dependent transcription > TFIIIc transcription factor complex > component TFC7/Tau55 (2)

RNA biosynthesis > RNA polymerase III-dependent transcription > TFIIIc transcription factor complex > component TFC1/Tau95 (1):
EJB05_40500

RNA biosynthesis > RNA polymerase III-dependent transcription > TFIIIc transcription factor complex > component TFC2/YY1 (3):
EJB05_21320 EJB05_21367 EJB05_34464

RNA biosynthesis > RNA polymerase III-dependent transcription > TFIIIc transcription factor complex > promotor-binding component TFC3 (5):
EJB05_20663, EJB05_20672, EJB05_03133, EJB05_03132, EJB05_20666

RNA biosynthesis > RNA polymerase III-dependent transcription > TFIIIc transcription factor complex > component TFC4/Tau131 (4):
EJB05_04295 EJB05_04296 EJB05_09709 EJB05_57627

RNA biosynthesis > RNA polymerase III-dependent transcription > TFIIIc transcription factor complex > component TFC7/Tau55 (2):
EJB05_18780, EJB05_38610
